# Solute transport > carrier-mediated transport > MOP superfamily > MATE family > metabolite transporter (EDS5)

Organism: Aegilops tauschii
Source: MapMan bin assignment (PLAZA 5.0)

Genes assigned to this bin (1):
- AET6Gv20167200

Identifier: 24.2.4.1.2
Parent bin: Solute transport > carrier-mediated transport > MOP superfamily > MATE family
